MapMan bin: RNA processing > RNA modification > tRNA N6-threonylcarbamoylation > KEOPS/EKC complex > CGI121 component
Species: Cyanidioschyzon merolae
Database: MapMan bin assignment (Mercator4 X4, Ensembl Plants 39)
Identifier: 16.7.1.2.3
Parent bin: RNA processing > RNA modification > tRNA N6-threonylcarbamoylation > KEOPS/EKC complex

Genes assigned to this bin (1):
- CYME_CMT268C (hypothetical protein)
